Organism: Oryza sativa Japonica Group
Source: MapMan bin assignment (MapMan store resource 541)

NET-type nexus protein families (13):
- LOC107277721 (protein NETWORKED 2D)
- LOC4324309 (protein NETWORKED 2D)
- LOC4325186 (protein NETWORKED 4A)
- LOC4325188 (protein NETWORKED 4B)
- LOC4327456 (protein NETWORKED 2A)
- LOC4331702 (protein NETWORKED 1D)
- LOC4333526 (protein NETWORKED 1A)
- LOC4337926 (protein NETWORKED 4A)
- LOC4339048 (protein NETWORKED 2A)
- LOC4344216 (protein NETWORKED 3C)
- LOC4344401 (protein NETWORKED 2D)
- LOC4348655 (protein NETWORKED 1D)
- LOC4352736 (protein NETWORKED 1A)

MapMan bin: Cytoskeleton organisation > microfilament network > actin-membrane compartment interaction
Identifier: 20.2.5
Parent bin: Cytoskeleton organisation > microfilament network
Child terms with annotated genes: Cytoskeleton organisation > microfilament network > actin-membrane compartment interaction > NET-type actin-membrane nexus protein families (13)
